A KEGG organism pathway
Organism: Chitinophaga agri (Prokaryotes > Bacteria > Bacteroidota > Chitinophaga)
Derived from the reference map by orthology, which does not show that the pathway is active here.

Reactions:
* Ubiquinone + NADH + H+ => Ubiquinol + NAD+. Ubiquinone + NADH + H+ + 4 H+ <=> Ubiquinol + NAD+ + 4 H+ (R11945, EC 7.1.1.2). Catalysed by NADH-quinone oxidoreductase subunit A: ndhC (GWR21_04405).

Other genes on the map:
* GWR21_14405: NADH-quinone oxidoreductase subunit
* GWR21_04410: NADH-quinone oxidoreductase subunit
* GWR21_14400: NADH-quinone oxidoreductase subunit
* GWR21_14395: NADH-quinone oxidoreductase subunit

Name of this pathway: Oxidative phosphorylation - Chitinophaga agri
KEGG pathway chih00190
Class: Metabolism > Energy metabolism

Modules complete in this genome:
* NADH:quinone oxidoreductase, prokaryotes (M00144)
* Cytochrome c oxidase, prokaryotes (M00155)
* F-type ATPase, prokaryotes and chloroplasts (M00157)
